Calvin cycle in Caulobacter vibrioides OR37

Class: Carbohydrate biosynthesis. Proteins placed by automatic annotation (unreviewed entries).

Member: fructose-bisphosphate aldolase (EC 4.1.2.13). Genes: OR37_00910 (R0D405)
  beta-D-fructose 1,6-bisphosphate = D-glyceraldehyde 3-phosphate + dihydroxyacetone phosphate [RHEA:14729]
